# Galactose metabolism - Cylindrospermum stagnale
KEGG pathway csg00052
Organism: Cylindrospermum stagnale (Prokaryotes > Bacteria > Cyanobacteriota > Cylindrospermum)
The steps and any description are KEGG's general ones. This genome's genes are matched to them by orthology.
Class: Metabolism > Carbohydrate metabolism

UDP-Gal biosynthesis, Gal => UDP-Gal (module M00554, complete in this genome)
1. alpha-D-Galactose => alpha-D-Galactose 1-phosphate. ATP + alpha-D-Galactose <=> ADP + alpha-D-Galactose 1-phosphate (R01092, EC 2.7.1.6). Catalysed by galactokinase: Cylst_0868, Cylst_0981.
2. alpha-D-Galactose 1-phosphate <=> UDP-alpha-D-galactose. UDP-glucose + alpha-D-Galactose 1-phosphate <=> D-Glucose 1-phosphate + UDP-alpha-D-galactose (R00955, EC 2.7.7.12). Catalysed by UDPglucose--hexose-1-phosphate uridylyltransferase: Cylst_0573, Cylst_0870.

UDP-Galf biosynthesis, UDP-Glc => UDP-Galf (module M01004, complete in this genome)
1. UDP-glucose <=> UDP-alpha-D-galactose (R00291, EC 5.1.3.2). Catalysed by UDP-glucose 4-epimerase: Cylst_2086, Cylst_4661.
2. UDP-alpha-D-galactose <=> UDP-alpha-D-galactofuranose (R00505, EC 5.4.99.9). Catalysed by UDP-galactopyranose mutase: Cylst_0864.

Further reactions
- alpha-D-Glucose <=> alpha-D-Glucose 6-phosphate. ATP + alpha-D-Glucose <=> ADP + alpha-D-Glucose 6-phosphate (R01786, EC 2.7.1.2). Catalysed by glucokinase: Cylst_5890; glucokinase: Cylst_2763, Cylst_5513.
- Sucrose => D-Glucose + D-Fructose. Sucrose + H2O <=> D-Fructose + D-Glucose (R00801, EC 3.2.1.20, 3.2.1.26). Catalysed by alpha-glucosidase: Cylst_6674; beta-fructofuranosidase: Cylst_2684.
- Raffinose => Melibiose. Raffinose + H2O <=> Melibiose + D-Fructose (R02410, EC 3.2.1.26). Catalysed by beta-fructofuranosidase: Cylst_2684.
- Stachyose => D-Gal alpha 1->6D-Gal alpha 1->6D-Glucose. Stachyose + H2O <=> D-Gal alpha 1->6D-Gal alpha 1->6D-Glucose + D-Fructose (R03635, EC 3.2.1.26). Catalysed by beta-fructofuranosidase: Cylst_2684.
- D-Glucose 1-phosphate <=> UDP-glucose. UTP + D-Glucose 1-phosphate <=> Diphosphate + UDP-glucose (R00289, EC 2.7.7.9). Catalysed by UTP--glucose-1-phosphate uridylyltransferase: Cylst_0980; UTP---glucose-1-phosphate uridylyltransferase: Cylst_3834.

Modules complete in this genome
- UDP-Gal biosynthesis, Gal => UDP-Gal (M00554)
- UDP-Galf biosynthesis, UDP-Glc => UDP-Galf (M01004)
